Organism: Jejuibacter calystegiae. Proteins placed by automatic annotation (unreviewed entries).

Member: phenylacetate--CoA ligase (EC 6.2.1.30). Genes: paaF (FEM41_18545, A0A4P8YNJ9)
  2-phenylacetate + ATP + CoA = phenylacetyl-CoA + AMP + diphosphate [RHEA:20956]

Pathway: phenylacetate degradation (aromatic compound metabolism) in Jejuibacter calystegiae.
